Organism: Acidithrix ferrooxidans. Proteins placed by automatic annotation (unreviewed entries).

Sub-pathway: AMP from ADP
Step 1 of 1: adenylate kinase (EC 2.7.4.3). Genes: adk (AXFE_05140, A0A0D8HN75)
  AMP + ATP = 2 ADP [RHEA:12973]

Pathway: AMP biosynthesis via salvage pathway (purine metabolism) in Acidithrix ferrooxidans.
